L-valine biosynthesis in Laetiporus sulphureus 93-53

Class: Amino-acid biosynthesis. Proteins placed by automatic annotation (unreviewed entries).

Sub-pathway: L-valine from pyruvate
Step 1 of 4: acetolactate synthase (EC 2.2.1.6). Genes: LAESUDRAFT_646837 (A0A165FXU4)
  2 pyruvate + H(+) = (2S)-2-acetolactate + CO2 [RHEA:25249]
Step 2 of 4: ketol-acid reductoisomerase (NADP(+)) (EC 1.1.1.86); ketol-acid reductoisomerase [NAD(P)(+)] (EC 1.1.1.383). Genes: LAESUDRAFT_680035 (A0A165E0T8)
  (2R)-2,3-dihydroxy-3-methylbutanoate + NADP(+) = (2S)-2-acetolactate + NADPH + H(+) [RHEA:22068]
  (2R,3R)-2,3-dihydroxy-3-methylpentanoate + NADP(+) = (S)-2-ethyl-2-hydroxy-3-oxobutanoate + NADPH + H(+) [RHEA:13493]
Step 3 of 4: dihydroxy-acid dehydratase (EC 4.2.1.9). Genes: LAESUDRAFT_722817 (A0A165FKN2), LAESUDRAFT_343961 (A0A165GQI9)
  (2R,3R)-2,3-dihydroxy-3-methylpentanoate = (S)-3-methyl-2-oxopentanoate + H2O [RHEA:27694]
  (2R)-2,3-dihydroxy-3-methylbutanoate = 3-methyl-2-oxobutanoate + H2O [RHEA:24809]

Not placed at a step:
Other members. Genes: LAESUDRAFT_729898 (A0A165CEB3), LAESUDRAFT_649268 (A0A165F5F0)
